A KEGG organism pathway
Organism: Campylobacter hominis (Prokaryotes > Bacteria > Campylobacterota > Campylobacter)
Derived from the reference map by orthology, which does not show that the pathway is active here.

[Reaction sequence 1]
Step 1: D-Fructose 6-phosphate => D-Glucosamine 6-phosphate. L-Glutamine + D-Fructose 6-phosphate <=> L-Glutamate + D-Glucosamine 6-phosphate (R00768, EC 2.6.1.16). Catalysed by glutamine---fructose-6-phosphate transaminase (isomerizing): glmS (CHAB381_0830).
Step 2: D-Glucosamine 6-phosphate <=> alpha-D-Glucosamine 1-phosphate. alpha-D-Glucosamine 1-phosphate <=> D-Glucosamine 6-phosphate (R02060, EC 5.4.2.10). Catalysed by phosphoglucosamine mutase: glmM (CHAB381_1789).
Step 3: alpha-D-Glucosamine 1-phosphate => N-Acetyl-alpha-D-glucosamine 1-phosphate. Acetyl-CoA + alpha-D-Glucosamine 1-phosphate <=> CoA + N-Acetyl-alpha-D-glucosamine 1-phosphate (R05332, EC 2.3.1.157). Catalysed by bifunctional UDP-N-acetylglucosamine pyrophosphorylase / glucosamine-1-phosphate N-acetyltransferase: glmU (CHAB381_0968).
Step 4: N-Acetyl-alpha-D-glucosamine 1-phosphate => UDP-N-acetyl-alpha-D-glucosamine. UTP + N-Acetyl-alpha-D-glucosamine 1-phosphate <=> Diphosphate + UDP-N-acetyl-alpha-D-glucosamine (R00416, EC 2.7.7.23). Catalysed by bifunctional UDP-N-acetylglucosamine pyrophosphorylase / glucosamine-1-phosphate N-acetyltransferase: glmU.
Step 5: UDP-N-acetyl-alpha-D-glucosamine => UDP-N-acetyl-3-(1-carboxyvinyl)-D-glucosamine. Phosphoenolpyruvate + UDP-N-acetyl-alpha-D-glucosamine <=> UDP-N-acetyl-3-(1-carboxyvinyl)-D-glucosamine + Orthophosphate (R00660, EC 2.5.1.7). Catalysed by UDP-N-acetylglucosamine 1-carboxyvinyltransferase: murA (CHAB381_0919).
Step 6: UDP-N-acetyl-3-(1-carboxyvinyl)-D-glucosamine => UDP-N-acetylmuramate. UDP-N-acetylmuramate + NAD+ <=> UDP-N-acetyl-3-(1-carboxyvinyl)-D-glucosamine + NADH + H+ (R03191, EC 1.3.1.98). Catalysed by UDP-N-acetylmuramate dehydrogenase: murB (CHAB381_0339). Alternatively: UDP-N-acetylmuramate + NADP+ <=> UDP-N-acetyl-3-(1-carboxyvinyl)-D-glucosamine + NADPH + H+ (R03192, EC 1.3.1.98). Catalysed by UDP-N-acetylmuramate dehydrogenase: murB.

[Reaction sequence 2 (genes listed for only part of it)]
Step 1: alpha-D-Glucose => alpha-D-Glucose 6-phosphate. Reaction R01786 or R02189. No gene is listed for this step.
Step 2: alpha-D-Glucose 6-phosphate <=> D-Glucose 1-phosphate. D-Glucose 1-phosphate <=> alpha-D-Glucose 6-phosphate (R00959, EC 5.4.2.2). Catalysed by phosphomannomutase / phosphoglucomutase: CHAB381_0418.
Step 3: D-Glucose 1-phosphate <=> UDP-glucose. UTP + D-Glucose 1-phosphate <=> Diphosphate + UDP-glucose (R00289, EC 2.7.7.9). Catalysed by UTP--glucose-1-phosphate uridylyltransferase: galU (CHAB381_0523).

[Further reactions]
D-Mannose 6-phosphate <=> D-Mannose 1-phosphate (R01818, EC 5.4.2.8). Catalysed by phosphomannomutase / phosphoglucomutase: CHAB381_0418.
UDP-glucose <=> UDP-alpha-D-galactose (R00291, EC 5.1.3.2). Catalysed by UDP-glucose 4-epimerase: galE (CHAB381_0783).
UDP-N-acetyl-alpha-D-glucosamine <=> UDP-N-acetyl-D-mannosamine (R00420, EC 5.1.3.14). Catalysed by UDP-N-acetylglucosamine 2-epimerase (non-hydrolysing): CHAB381_1479.
alpha-D-Glucose 6-phosphate <=> beta-D-Fructose 6-phosphate (R02740, EC 5.3.1.9). Catalysed by glucose-6-phosphate isomerase: pgi (CHAB381_0522).
alpha-D-Glucose 6-phosphate <=> D-Fructose 6-phosphate (R13199, EC 5.3.1.9). Catalysed by glucose-6-phosphate isomerase: pgi.

This pathway is Amino sugar and nucleotide sugar metabolism - Campylobacter hominis.
KEGG pathway cha00520
Class: Metabolism > Glycan biosynthesis and metabolism

[Modules complete in this genome]
UDP-GlcNAc biosynthesis, prokaryotes, Fru-6P => UDP-GlcNAc (M00909)
UDP-MurNAc biosynthesis, Fru-6P => UDP-MurNAc (M00995)
